UMP biosynthesis via de novo pathway in Capnocytophaga endodontalis

Class: Pyrimidine metabolism. Proteins placed by automatic annotation (unreviewed entries).

Sub-pathway: (S)-dihydroorotate from bicarbonate
Step 1 of 3: carbamoyl-phosphate synthase (glutamine-hydrolyzing) (EC 6.3.5.5); glutaminase (EC 3.5.1.2). Genes: carA (CBG49_13280, A0A1Z4BRP7)
  hydrogencarbonate + L-glutamine + 2 ATP + H2O = carbamoyl phosphate + L-glutamate + 2 ADP + phosphate + 2 H(+) [RHEA:18633]
  L-glutamine + H2O = L-glutamate + NH4(+) [RHEA:15889]
Step 2 of 3: aspartate carbamoyltransferase (EC 2.1.3.2). Genes: pyrB (CBG49_06430, A0A1Z4BN61)
  carbamoyl phosphate + L-aspartate = N-carbamoyl-L-aspartate + phosphate + H(+) [RHEA:20013]

Sub-pathway: orotate from (S)-dihydroorotate (quinone route)
Step 1 of 1: dihydroorotate dehydrogenase (quinone) (EC 1.3.5.2). Genes: pyrD (CBG49_10180, A0A1Z4BQ29)
  (S)-dihydroorotate + a quinone = orotate + a quinol [RHEA:30187]

Sub-pathway: UMP from orotate
Step 1 of 2: orotate phosphoribosyltransferase (EC 2.4.2.10). Genes: pyrE (CBG49_09705, A0A1Z4BQ20)
  orotidine 5'-phosphate + diphosphate = orotate + 5-phospho-alpha-D-ribose 1-diphosphate [RHEA:10380]
Step 2 of 2: orotidine-5'-phosphate decarboxylase (EC 4.1.1.23). Genes: pyrF (CBG49_11430, A0A1Z4BQU2)
  orotidine 5'-phosphate + H(+) = UMP + CO2 [RHEA:11596]
